Integrated stress response (ISR) signaling pathway - Defluviitoga tunisiensis
KEGG pathway dtn04156
Organism: Defluviitoga tunisiensis (Prokaryotes > Bacteria > Thermotogota > Defluviitoga)
Genes are placed on KEGG's reference pathway by orthology. The organism may not use every step.
Class: Cellular Processes > Cell growth and death

## Genes
* DTL3_0510: heat shock protein 90 [K04079]
* DTL3_0121: tRNA-Met [K14230]
* DTL3_0122: tRNA-Met [K14230]
* DTL3_1661: tRNA-Met [K14230]
* DTL3_1874: tRNA-Met [K14230]
* dnaK (DTL3_1311): Chaperone protein DnaK [K04043]
* groL (DTL3_0554): 60 kDa chaperonin [K04077; EC 5.6.1.7]
